C4 photosynthetic carbon assimilation cycle, PEPCK type

Organism: Linum usitatissimum
Source: FlaxCyc enzyme list, placed on PMN pathways by enzyme name (computationally predicted pathway/genome database)

Identifier: PWY-7117
Synonyms: C4 photosynthesis, PEPCK type
Pathway class: Photosynthesis
Expected taxonomic range: Magnoliopsida; Poaceae
Expected taxonomic range: Poaceae
References: PMID 17337522, 8215437, 20188622

Summary (from the reference record of this pathway):
RUBISCO (ribulose bisphosphate carboxylase/oxygenase) has both carboxylase (photosynthetic CO2 fixation) and oxygenase (photorespiration) activities. The carboxylase activity requires high CO2/O2 ratio to fix CO2, whereas the oxygenase activity acts at a decreased CO2/O2 ratio. At the time when RUBISCO first evolved, atmospheric CO2 concentration was very high and favored its carboxylase activity. However, later in evolution, atmospheric O2 began to rise and RUBISCO's oxygenase activity increased while carboxylase activity decreased. At current CO2 levels, photorespiration can reduce photosynthesis by more than 40%. C4 plants have evolved to respond to lowered CO2 level. The C4 photosynthetic carbon assimilation cycle depends on a specific Kranz anatomy to transport CO2 from the mesophyll cells to bundle sheath cells via C4 acids. Once inside the bundle sheath cells, CO2 is released from the C4 acids and thus generates a much higher concentration of CO2 to achieve a suppression of photorespiration and maximization of photosynthesis. There are at least three variations of the C4 photosynthetic carbon assimilation cycle in plants, namely the NADP-ME, NAD-ME, or PEPCK type. The major difference between the NADP- and NAD-ME types is the cosubstrate (NADP v.s. NAD) used by the malic enzyme that releases CO2 from malate. The PEPCK type employs a phosphoenolpyruvate carboxykinase to release CO2 from the C4 acid oxaloacetate (OAA). Depicted here is the PEPCK (phosphoenolpyruvate carboxykinase) variant. Note that the pathway spans two cell types, mesophyll and bundle sheath. The initial CO2 fixation occurs in the mesophyll cells in the form of OAA which is subsequently converted to aspartate. Aspartate enters the bundle sheath cells and is converted to back to OAA. Inside the bundle sheathe cells CO2 is released from OAA by PEPCK. Pyruvate reenters the mesophyll cells and replenishes phosphoenolpyruvate. While not all OAAs initially formed in the mesophyll cells following carbon fixation are converted to aspartate. Some are converted to malate. Malate enters the bundle sheath cells and releases CO2 by a malic enzyme, similar to the NAD-ME C4 pathway. The major reason for a NAD-ME portion of C4 pathway in the PEPCK type is to provide NADH in the bundle sheath cells [PMID 20188622]. NADH can be used for the production of ATP that is required to drive the PEPCK reaction.

Reactions in order:
1. pyruvate + L-glutamate <=> L-alanine + 2-oxoglutarate (EC 2.6.1.2; ALANINE-AMINOTRANSFERASE-RXN)
   no enzyme is linked to this step in the database
   follows step 3
2. L-alanine => L-alanine [out] (TRANS-RXN-399)
   no enzyme is linked to this step in the database
3. 2-oxoglutarate + L-alanine <=> L-glutamate + pyruvate (EC 2.6.1.2; RXN-13698)
   no enzyme is linked to this step in the database
   follows step 1
4. pyruvate + phosphate + ATP <=> H+ + phosphoenolpyruvate + AMP + diphosphate (EC 2.7.9.1; PYRUVATEORTHOPHOSPHATE-DIKINASE-RXN)
   enzyme: pyruvate phosphate dikinase, encoded by LUS10034005.G, LUS10012770.G, LUS10006147.G
5. phosphoenolpyruvate => phosphoenolpyruvate [out] (TRANS-RXN-400)
   no enzyme is linked to this step in the database
6. phosphoenolpyruvate + hydrogen carbonate => phosphate + oxaloacetate (EC 4.1.1.31; PEPCARBOX-RXN)
   enzyme: phosphoenolpyruvate carboxylase, encoded by LUS10017651.G, LUS10017653.G, LUS10020701.G, LUS10033610.G, LUS10007779.G, LUS10000065.G, LUS10029837.G, LUS10035050.G, LUS10017886.G
   follows step 4
7. oxaloacetate + L-glutamate <=> L-aspartate + 2-oxoglutarate (EC 2.6.1.1; ASPAMINOTRANS-RXN)
   enzyme: aspartate transaminase, encoded by LUS10015023.G, LUS10020720.G, LUS10025252.G, LUS10029796.G, LUS10011101.G, LUS10022137.G, LUS10043222.G, LUS10000181.G, LUS10032388.G, LUS10023080.G, LUS10001753.G, LUS10001938.G, LUS10038899.G
   follows step 9
8. L-aspartate => L-aspartate [out] (TRANS-RXN-373)
   no enzyme is linked to this step in the database
9. L-aspartate + 2-oxoglutarate <=> L-glutamate + oxaloacetate (EC 2.6.1.1; RXN-13697)
   no enzyme is linked to this step in the database
   follows step 7
10. H+ + NADPH + oxaloacetate <=> (S)-malate + NADP+ (EC 1.1.1.82; MALATE-DEHYDROGENASE-NADP+-RXN)
   enzyme: malate dehydrogenase (NADP), encoded by LUS10014149.G, LUS10025823.G, LUS10038668.G, LUS10038278.G, LUS10012964.G, LUS10037561.G, LUS10011125.G, LUS10043025.G, LUS10006036.G, LUS10006037.G, LUS10034963.G, LUS10037935.G, LUS10005483.G, LUS10005484.G, LUS10026122.G
   follows step 6
11. (S)-malate => (S)-malate [out] (TRANS-RXN-374)
   no enzyme is linked to this step in the database
12. (S)-malate + NADP+ => pyruvate + CO2 + NADPH (EC 1.1.1.40; MALIC-NADP-RXN)
   enzyme: malate dehydrogenase, encoded by LUS10014149.G, LUS10034458.G, LUS10020501.G, LUS10025823.G, LUS10019096.G, LUS10011587.G, LUS10038668.G, LUS10000275.G, LUS10011819.G, LUS10021870.G, LUS10038278.G, LUS10038323.G, LUS10012964.G, LUS10041144.G, LUS10037561.G, LUS10012459.G, LUS10011125.G, LUS10021666.G, LUS10043025.G, LUS10006036.G, LUS10006037.G, LUS10013680.G, LUS10017939.G, LUS10036186.G, LUS10034963.G, LUS10021183.G, LUS10037935.G, LUS10021184.G, LUS10039642.G, LUS10005483.G, LUS10005484.G, LUS10026122.G
   follows step 10
13. oxaloacetate + ATP <=> CO2 + phosphoenolpyruvate + ADP (EC 4.1.1.49; PEPCARBOXYKIN-RXN)
   enzyme: phosphoenolpyruvate carboxykinase (ATP), encoded by LUS10011582.G, LUS10019242.G, LUS10011823.G, LUS10028227.G, LUS10042934.G, LUS10042933.G
   follows step 9, 6
14. CO2 + H2O <=> hydrogen carbonate + H+ (EC 4.2.1.1; RXN0-5224)
   enzyme: carbonic anhydrase, encoded by LUS10014205.G, LUS10042013.G, LUS10042030.G, LUS10020415.G, LUS10022235.G, LUS10030874.G, LUS10008780.G, LUS10030614.G, LUS10021356.G, LUS10009274.G, LUS10022710.G, LUS10014412.G, LUS10021455.G, LUS10021456.G, LUS10021454.G, LUS10031027.G, LUS10023915.G, LUS10016443.G, LUS10018017.G, LUS10018034.G, LUS10015833.G, LUS10015892.G, LUS10016106.G, LUS10016104.G, LUS10016105.G, LUS10017033.G
   follows step 12

Genes (89): LUS10034005.G, LUS10012770.G, LUS10006147.G, LUS10017651.G, LUS10017653.G, LUS10020701.G, LUS10033610.G, LUS10007779.G, LUS10000065.G, LUS10029837.G, LUS10035050.G, LUS10017886.G, LUS10015023.G, LUS10020720.G, LUS10025252.G, LUS10029796.G, LUS10011101.G, LUS10022137.G, LUS10043222.G, LUS10000181.G, LUS10032388.G, LUS10023080.G, LUS10001753.G, LUS10001938.G, LUS10038899.G, LUS10014149.G, LUS10025823.G, LUS10038668.G, LUS10038278.G, LUS10012964.G, LUS10037561.G, LUS10011125.G, LUS10043025.G, LUS10006036.G, LUS10006037.G, LUS10034963.G, LUS10037935.G, LUS10005483.G, LUS10005484.G, LUS10026122.G, LUS10034458.G, LUS10020501.G, LUS10019096.G, LUS10011587.G, LUS10000275.G, LUS10011819.G, LUS10021870.G, LUS10038323.G, LUS10041144.G, LUS10012459.G, LUS10021666.G, LUS10013680.G, LUS10017939.G, LUS10036186.G, LUS10021183.G, LUS10021184.G, LUS10039642.G, LUS10011582.G, LUS10019242.G, LUS10011823.G, LUS10028227.G, LUS10042934.G, LUS10042933.G, LUS10014205.G, LUS10042013.G, LUS10042030.G, LUS10020415.G, LUS10022235.G, LUS10030874.G, LUS10008780.G, LUS10030614.G, LUS10021356.G, LUS10009274.G, LUS10022710.G, LUS10014412.G, LUS10021455.G, LUS10021456.G, LUS10021454.G, LUS10031027.G, LUS10023915.G, LUS10016443.G, LUS10018017.G, LUS10018034.G, LUS10015833.G, LUS10015892.G, LUS10016106.G, LUS10016104.G, LUS10016105.G, LUS10017033.G
